Organism: Ferrimonas aestuarii. Proteins placed by automatic annotation (unreviewed entries).

Sub-pathway: (S)-tetrahydrodipicolinate from L-aspartate
Step 1 of 4: aspartate kinase (EC 2.7.2.4). Genes: lysC (FCL42_11440, A0A4U1BMK8), FCL42_00600 (A0A4U1BUN3)
  L-aspartate + ATP = 4-phospho-L-aspartate + ADP [RHEA:23776]
Step 1 of 4: aspartate kinase (EC 2.7.2.4); homoserine dehydrogenase (EC 1.1.1.3). Genes: thrA (FCL42_09085, A0A4U1BQQ1)
  L-aspartate + ATP = 4-phospho-L-aspartate + ADP [RHEA:23776]
  L-homoserine + NAD(+) = L-aspartate 4-semialdehyde + NADH + H(+) [RHEA:15757]
  L-homoserine + NADP(+) = L-aspartate 4-semialdehyde + NADPH + H(+) [RHEA:15761]
Step 1 of 4: aspartate kinase (EC 2.7.2.4); homoserine dehydrogenase (EC 1.1.1.3). Genes: metL (FCL42_07575, A0A4U1BQ11)
  L-aspartate + ATP = 4-phospho-L-aspartate + ADP [RHEA:23776]
  L-homoserine + NADP(+) = L-aspartate 4-semialdehyde + NADPH + H(+) [RHEA:15761]
  L-homoserine + NAD(+) = L-aspartate 4-semialdehyde + NADH + H(+) [RHEA:15757]
Step 2 of 4: aspartate-semialdehyde dehydrogenase (EC 1.2.1.11). Genes: asd (FCL42_17610, A0A4U1BJQ8), asd (FCL42_13265, A0A4U1BLS2)
  L-aspartate 4-semialdehyde + phosphate + NADP(+) = 4-phospho-L-aspartate + NADPH + H(+) [RHEA:24284]
Step 3 of 4: 4-hydroxy-tetrahydrodipicolinate synthase (EC 4.3.3.7). Genes: dapA (FCL42_11900, A0A4U1BPN4)
  L-aspartate 4-semialdehyde + pyruvate = (2S,4S)-4-hydroxy-2,3,4,5-tetrahydrodipicolinate + H2O + H(+) [RHEA:34171]
Step 4 of 4: 4-hydroxy-tetrahydrodipicolinate reductase (EC 1.17.1.8). Genes: dapB (FCL42_09265, A0A4U1BR34)
  (S)-2,3,4,5-tetrahydrodipicolinate + NAD(+) + H2O = (2S,4S)-4-hydroxy-2,3,4,5-tetrahydrodipicolinate + NADH + H(+) [RHEA:35323]
  (S)-2,3,4,5-tetrahydrodipicolinate + NADP(+) + H2O = (2S,4S)-4-hydroxy-2,3,4,5-tetrahydrodipicolinate + NADPH + H(+) [RHEA:35331]

Sub-pathway: LL-2,6-diaminopimelate from (S)-tetrahydrodipicolinate (succinylase route)
Step 1 of 3: 2,3,4,5-tetrahydropyridine-2,6-dicarboxylate N-succinyltransferase (EC 2.3.1.117). Genes: dapD (FCL42_18430, A0A4U1BJR3)
  (S)-2,3,4,5-tetrahydrodipicolinate + succinyl-CoA + H2O = (S)-2-succinylamino-6-oxoheptanedioate + CoA [RHEA:17325]
Step 3 of 3: succinyl-diaminopimelate desuccinylase (EC 3.5.1.18). Genes: dapE (FCL42_12810, A0A4U1BPD8), dapE (FCL42_04660, A0A4U1BUD0)
  N-succinyl-(2S,6S)-2,6-diaminopimelate + H2O = (2S,6S)-2,6-diaminopimelate + succinate [RHEA:22608]

Sub-pathway: DL-2,6-diaminopimelate from LL-2,6-diaminopimelate
Step 1 of 1: diaminopimelate epimerase (EC 5.1.1.7). Genes: dapF (FCL42_08075, A0A4U1BS43)
  (2S,6S)-2,6-diaminopimelate = meso-2,6-diaminopimelate [RHEA:15393]

Sub-pathway: L-lysine from DL-2,6-diaminopimelate
Step 1 of 1: diaminopimelate decarboxylase (EC 4.1.1.20). Genes: lysA (FCL42_09695, A0A4U1BNG2)
  meso-2,6-diaminopimelate + H(+) = L-lysine + CO2 [RHEA:15101]

Pathway: L-lysine biosynthesis via DAP pathway (amino-acid biosynthesis) in Ferrimonas aestuarii.
